Bacterial cellulose biosynthesis in Scytonema hofmannii PCC 7110

Class: Glycan metabolism. Proteins placed by automatic annotation (unreviewed entries).

Member: cellulose synthase (UDP-forming) (EC 2.4.1.12). Genes: WA1_40225 (A0A139WU94)
  [(1->4)-beta-D-glucosyl](n) + UDP-alpha-D-glucose = [(1->4)-beta-D-glucosyl](n+1) + UDP + H(+) [RHEA:19929]
